MapMan bin: Cytoskeleton organisation > microfilament network > actin organisation > regulator protein (CAP1)
Species: Solanum tuberosum
Database: MapMan bin assignment (PLAZA 5.0)
Identifier: 20.2.3.2
Parent bin: Cytoskeleton organisation > microfilament network > actin organisation

Genes assigned to this bin (2):
- LOC102584055 (cyclase-associated protein 1)
- LOC102589664 (cyclase-associated protein 1-like)
